Pathway: Polyketide sugar unit biosynthesis - Comamonas serinivorans
KEGG pathway cser00523
Organism: Comamonas serinivorans (Prokaryotes > Bacteria > Betaproteobacteria > Comamonas)
The steps and any description are KEGG's general ones. This genome's genes are matched to them by orthology.
Class: Metabolism > Metabolism of terpenoids and polyketides

## dTDP-L-Rha biosynthesis, Glc-1P => dTDP-L-Rha (module M00793, complete in this genome)
(1) D-Glucose 1-phosphate => dTDP-glucose. dTTP + D-Glucose 1-phosphate <=> Diphosphate + dTDP-glucose (R02328, EC 2.7.7.24). Catalysed by glucose-1-phosphate thymidylyltransferase: CCO03_17965.
(2) dTDP-glucose => dTDP-4-oxo-6-deoxy-D-glucose. dTDP-glucose <=> dTDP-4-oxo-6-deoxy-D-glucose + H2O (R06513, EC 4.2.1.46). Catalysed by dTDP-glucose 4,6-dehydratase: CCO03_17975.
(3) dTDP-4-oxo-6-deoxy-D-glucose <=> dTDP-4-dehydro-beta-L-rhamnose (R06514, EC 5.1.3.13). Catalysed by dTDP-4-dehydrorhamnose 3,5-epimerase: CCO03_17945.
(4) dTDP-4-dehydro-beta-L-rhamnose => dTDP-L-rhamnose. dTDP-L-rhamnose + NADP+ <=> dTDP-4-dehydro-beta-L-rhamnose + NADPH + H+ (R02777, EC 1.1.1.133). Catalysed by dTDP-4-dehydrorhamnose reductase: CCO03_17970.

## Further reactions
dTDP-3,4-dioxo-2,6-dideoxy-D-glucose => dTDP-3-amino-2,3,6-trideoxy-4-keto-D-glucose. dTDP-3,4-dioxo-2,6-dideoxy-D-glucose + L-Glutamate <=> dTDP-3-amino-2,3,6-trideoxy-4-keto-D-glucose + 2-Oxoglutarate (R06631, EC 2.6.1.-). Catalysed by dTDP-3-amino-2,3,6-trideoxy-4-keto-D-glucose/dTDP-3-amino-3,4,6-trideoxy-alpha-D-glucose/dTDP-2,6-dideoxy-D-kanosamine transaminase: CCO03_02175.
dTDP-3-oxo-4,6-dideoxy-D-glucose => dTDP-3-amino-3,4,6-trideoxy-D-glucose. dTDP-3-oxo-4,6-dideoxy-D-glucose + L-Glutamate <=> dTDP-3-amino-3,4,6-trideoxy-D-glucose + 2-Oxoglutarate (R06426, EC 2.6.1.106). Catalysed by dTDP-3-amino-2,3,6-trideoxy-4-keto-D-glucose/dTDP-3-amino-3,4,6-trideoxy-alpha-D-glucose/dTDP-2,6-dideoxy-D-kanosamine transaminase: CCO03_02175.
dTDP-3-oxo-2,6-dideoxy-D-glucose <=> dTDP-2,6-dideoxy-D-kanosamine (R08928). Catalysed by dTDP-3-amino-2,3,6-trideoxy-4-keto-D-glucose/dTDP-3-amino-3,4,6-trideoxy-alpha-D-glucose/dTDP-2,6-dideoxy-D-kanosamine transaminase: CCO03_02175.

## Compounds on the reference map, across all species
D-Glucose 1-phosphate; dTDP-4-dehydro-beta-L-rhamnose; dTDP-glucose; dTDP-6-deoxy-beta-L-talose; dTDP-L-rhamnose; dTDP-4-amino-4,6-dideoxy-D-glucose; dTDP-D-glucuronate; dTDP-3,4-dioxo-2,6-dideoxy-D-glucose; dTDP-D-fucose; dTDP-4-dimethylamino-4,6-dideoxy-5-C-methyl-D-allose; dTDP-4-oxo-5-C-methyl-L-rhamnose; dTDP-4-amino-4,6-dideoxy-5-C-methyl-D-allose; dTDP-4-oxo-6-deoxy-D-glucose; dTDP-3-oxo-6-deoxy-D-glucose; dTDP-3-oxo-4,6-dideoxy-D-glucose; dTDP-3-amino-3,4,6-trideoxy-D-glucose; dTDP-D-desosamine; dTDP-6-deoxy-D-allose; dTDP-3-methyl-4-oxo-2,6-dideoxy-L-allose; dTDP-L-mycarose; Maltol; dTDP-L-megosamine; dTDP-L-olivose; dTDP-L-oleandrose; dTDP-4-oxo-2,6-dideoxy-D-glucose; dTDP-3-amino-3,6-dideoxy-D-glucose; dTDP-4-oxo-6-deoxy-D-allose; dTDP-4-oxo-2,6-dideoxy-L-mannose; dTDP-4-oxo-2,6-dideoxy-D-allose; dTDP-D-mycaminose; dTDP-3-amino-2,3,6-trideoxy-4-keto-D-glucose; dTDP-5-dimethyl-L-lyxose; dTDP-3-oxo-2,6-dideoxy-D-glucose; dTDP-2,6-dideoxy-D-kanosamine; dTDP-D-angolosamine; dTDP-4-oxo-2,3,6-trideoxy-D-glucose; dTDP-4-amino-2,3,4,6-tetradeoxy-D-glucose; dTDP-D-forosamine; dTDP-3-methyl-4-oxo-2,6-dideoxy-D-glucose; dTDP-3-amino-3,6-dideoxy-alpha-D-galactopyranose; dTDP-3-dimethylamino-3,6-dideoxy-alpha-D-galactopyranose; dTDP-3-dehydro-6-deoxy-alpha-D-galactopyranose; dTDP-3-acetamido-3,6-dideoxy-alpha-D-galactopyranose; dTDP-alpha-D-fucofuranose; dTDP-3-O-methyl-4-oxo-2,6-dideoxy-L-mannose; dTDP-3-N,N-dimethylamino-2,3,6-trideoxy-4-keto-D-glucose; dTDP-3-N,N-dimethylamino-4-oxo-2,3,6-trideoxy-L-allose; dTDP-4-hydroxyamino-4,6-dideoxy-alpha-D-glucose; dTDP-4-deoxy-4-thio-alpha-D-digitoxose; dTDP-3-O-methyl-beta-L-rhamnose; dTDP-4-oxo-alpha-D-xylose; dTDP-4-oxo-2-deoxy-alpha-D-pentos-2-ene; dTDP-4-oxo-2-deoxy-beta-L-xylose; dTDP-4-amino-2,4-dideoxy-beta-L-xylose; dTDP-4-methylamino-2,4-dideoxy-beta-L-xylose; dTDP-4-ethylamino-3-O-methyl-2,4-dideoxy-L-threo-pentopyranose; dTDP-3-methyl-4-oxo-alpha-D-ribopyranose; dTDP-madurosamine

## Modules complete in this genome
dTDP-L-Rha biosynthesis, Glc-1P => dTDP-L-Rha (M00793)

## Related pathways
Novobiocin biosynthesis; Amino sugar and nucleotide sugar metabolism; Streptomycin biosynthesis
